Organism: Oryza sativa Kitaake
Source: MapMan bin assignment (PLAZA 5.0)

Genes assigned to this bin (6):
OsKitaake06g005400, OsKitaake04g185500, OsKitaake10g113500, OsKitaake03g041600, OsKitaake08g150700, OsKitaake05g141600

MapMan bin: Protein homeostasis > ubiquitin-proteasome system > membrane-associated protein degradation > CDC48-NPL4-UFD1 chaperone complex > platform ATPase component CDC48
Identifier: 19.2.4.1.1
Parent bin: Protein homeostasis > ubiquitin-proteasome system > membrane-associated protein degradation > CDC48-NPL4-UFD1 chaperone complex
